One subsystem of EMBL GEMs Microbulbifer agarilyticus GP101, a genome-scale metabolic model of Microbulbifer agarilyticus GP101: 3 reactions and 3 genes.
The model file names no subsystems; reactions are grouped by the subsystem or pathway that their identifiers have in BiGG, VMH, KEGG or MetaCyc, so a group may be only a fragment of its pathway.

- Dihydroneopterin -> Glycolaldehyde + 2 Amino 4 hydroxy 6 hydroxymethyl 7 8 dihydropteridine in the cytosol. Dihydroneopterin aldolase, encoded by WP_077400047.1.
- 4-Aminobenzoate + 2 Amino 4 hydroxy 6 hydroxymethyl 7 8 dihydropteridine -> Dihydropteroate + H2O in the cytosol. Dihydropteroate synthase, encoded by WP_077401037.1.
- Chorismate + Ammonium -> 4-amino-4-deoxychorismate + H2O in the cytosol. PABB (EC 2.6.1.85), encoded by WP_077403586.1.

Genes: WP_077400047.1, WP_077401037.1, WP_077403586.1

Subsystem: Folate biosynthesis